Organism: Zea mays
Source: MapMan bin assignment (PLAZA 5.0)

Genes assigned to this bin (2):
- LOC100281761 (C-4 methylsterol oxidase)
- LOC542766 (c-4 methylsterol oxidase)

MapMan bin: Lipid metabolism > phytosterol biosynthesis > phytosterol C4-demethylation complex > methylsterol monooxygenase component SMO2
Identifier: 5.5.2.2
Parent bin: Lipid metabolism > phytosterol biosynthesis > phytosterol C4-demethylation complex
